FAD biosynthesis in Niastella vici

Class: Cofactor biosynthesis. Proteins placed by automatic annotation (unreviewed entries).

Sub-pathway: FAD from FMN
Step 1 of 1: FAD synthase (EC 2.7.7.2); riboflavin kinase (EC 2.7.1.26). Genes: A3860_31940 (A0A1V9FT88)
  FMN + ATP + H(+) = FAD + diphosphate [RHEA:17237]
  riboflavin + ATP = FMN + ADP + H(+) [RHEA:14357]
